Protein ubiquitination in Citrus sinensis

Class: Protein modification. Proteins placed by automatic annotation (unreviewed entries).

Member: peptidylprolyl isomerase (EC 5.2.1.8). Genes: CISIN_1g007574mg (A0A067GGP9)
  [protein]-peptidylproline (omega=180) = [protein]-peptidylproline (omega=0) [RHEA:16237]
Other members. Genes: O49823, CISIN_1g035611mg (A0A067D0Q5), CISIN_1g016516mg (A0A067D2E1), CISIN_1g043988mg (A0A067D2R6), CISIN_1g038597mg (A0A067D2Z3), CISIN_1g046177mg (A0A067D462), CISIN_1g042328mg (A0A067D4I1), CISIN_1g0304281mg (A0A067D4Y5), CISIN_1g026541mg (A0A067D6P5), CISIN_1g040579mg (A0A067D866), CISIN_1g037688mg (A0A067D9J8), CISIN_1g008204mg (A0A067DAG5), CISIN_1g042635mg (A0A067DBI8), CISIN_1g040934mg (A0A067DCV0), CISIN_1g044619mg (A0A067DFC5), CISIN_1g045853mg (A0A067DG43), CISIN_1g018110mg (A0A067DGI2), CISIN_1g007758mg (A0A067DGX6), CISIN_1g005842mg (A0A067DH24), CISIN_1g043865mg (A0A067DHL7), CISIN_1g036506mg (A0A067DIV8), CISIN_1g0389551mg (A0A067DJE8), CISIN_1g009763mg (A0A067DK27), CISIN_1g008382mg (A0A067DKH0), CISIN_1g045501mg (A0A067DKY4), CISIN_1g035743mg (A0A067DL64), CISIN_1g001690mg (A0A067DM72), CISIN_1g000141mg (A0A067DM97), CISIN_1g012994mg (A0A067DNC0), CISIN_1g046597mg (A0A067DP07), CISIN_1g014994mg (A0A067DP69), CISIN_1g040159mg (A0A067DQD9), CISIN_1g003576mg (A0A067DQM0), CISIN_1g007642mg (A0A067DQN8), CISIN_1g013021mg (A0A067DRW1), CISIN_1g006765mg (A0A067DS26), CISIN_1g0007442mg (A0A067DSM9), CISIN_1g039490mg (A0A067DSR9), CISIN_1g012677mg (A0A067DSV6), CISIN_1g007550mg (A0A067DT65), CISIN_1g015513mg (A0A067DUR3), CISIN_1g007923mg (A0A067DV50), CISIN_1g045388mg (A0A067DX46), CISIN_1g011671mg (A0A067DXP5), CISIN_1g015782mg (A0A067DXU5), CISIN_1g039707mg (A0A067DYF8), CISIN_1g036833mg (A0A067DYZ2), CISIN_1g046604mg (A0A067E0F3), CISIN_1g006877mg (A0A067E0Q1), CISIN_1g039069mg (A0A067E2A3), CISIN_1g043255mg (A0A067E2I7), CISIN_1g048793mg (A0A067E375), CISIN_1g0470461mg (A0A067E4V6), CISIN_1g010590mg (A0A067E4Y0), CISIN_1g040073mg (A0A067E5R2), CISIN_1g0470462mg (A0A067E5T5), CISIN_1g015232mg (A0A067E8J1), CISIN_1g015728mg (A0A067E9G3), CISIN_1g018341mg (A0A067EA87), CISIN_1g007785mg (A0A067EAC4), CISIN_1g035729mg (A0A067EB41), CISIN_1g024566mg (A0A067EBG0), CISIN_1g013787mg (A0A067ECE1), CISIN_1g012309mg (A0A067ECZ9), CISIN_1g0173161mg (A0A067ED32), CISIN_1g043807mg (A0A067EDM1), CISIN_1g027813mg (A0A067EDY1), CISIN_1g0173162mg (A0A067EDZ0), CISIN_1g028342mg (A0A067EE68), CISIN_1g026529mg (A0A067EET4), CISIN_1g012679mg (A0A067EF42), CISIN_1g001796mg (A0A067EFI2), CISIN_1g008584mg (A0A067EGI8), CISIN_1g046833mg (A0A067EHM2), CISIN_1g046932mg (A0A067EI39), CISIN_1g039661mg (A0A067EII2), CISIN_1g007944mg (A0A067EIJ7), CISIN_1g037209mg (A0A067EIL7), CISIN_1g019484mg (A0A067EJ71), CISIN_1g019539mg (A0A067EK55), CISIN_1g043302mg (A0A067EKB4), CISIN_1g044673mg (A0A067EM23), CISIN_1g043604mg (A0A067EMH9), CISIN_1g041480mg (A0A067EMV8), CISIN_1g0070151mg (A0A067EN03), CISIN_1g028462mg (A0A067EN53), CISIN_1g012060mg (A0A067EPY3), CISIN_1g042990mg (A0A067EQA4), CISIN_1g042698mg (A0A067EQA9), CISIN_1g026797mg (A0A067ER56), CISIN_1g019847mg (A0A067ERC2), CISIN_1g021708mg (A0A067ERC3), CISIN_1g0062251mg (A0A067ERZ5), CISIN_1g036238mg (A0A067ES83), CISIN_1g013895mg (A0A067ET39), CISIN_1g036338mg (A0A067ET72), CISIN_1g007317mg (A0A067ETP8), CISIN_1g044099mg (A0A067EUE7), CISIN_1g000012mg (A0A067EVJ7), CISIN_1g0420012mg (A0A067EX19), CISIN_1g014817mg (A0A067EXD2), CISIN_1g003594mg (A0A067EZK8), CISIN_1g002100mg (A0A067EZV6), CISIN_1g0235012mg (A0A067F0G6), CISIN_1g004078mg (A0A067F2W3), CISIN_1g007080mg (A0A067F306), CISIN_1g048328mg (A0A067F3H3), CISIN_1g048754mg (A0A067F3V3), CISIN_1g041685mg (A0A067F4B1), CISIN_1g0420011mg (A0A067F5F5), CISIN_1g030652mg (A0A067F5Z4), CISIN_1g002676mg (A0A067F6L6), CISIN_1g000343mg (A0A067F6N0), CISIN_1g043878mg (A0A067F6X3), CISIN_1g038068mg (A0A067F732), CISIN_1g0013011mg (A0A067F784), CISIN_1g011971mg (A0A067F8D5), CISIN_1g0453402mg (A0A067F8E2), CISIN_1g008150mg (A0A067F8I5), CISIN_1g0447082mg (A0A067FAB2), CISIN_1g038900mg (A0A067FAG8), CISIN_1g020280mg (A0A067FAH4), CISIN_1g038250mg (A0A067FBJ1), CISIN_1g012404mg (A0A067FBN6), CISIN_1g006669mg (A0A067FBN8), CISIN_1g039068mg (A0A067FCR9), CISIN_1g030521mg (A0A067FEA6), CISIN_1g013880mg (A0A067FF93), CISIN_1g001349mg (A0A067FGB4), CISIN_1g004418mg (A0A067FHD9), CISIN_1g021803mg (A0A067FHJ2), CISIN_1g002379mg (A0A067FHT9), CISIN_1g001074mg (A0A067FHW1), CISIN_1g020290mg (A0A067FI71), CISIN_1g007123mg (A0A067FIE9), CISIN_1g048313mg (A0A067FIX6), CISIN_1g022265mg (A0A067FIY5), CISIN_1g007148mg (A0A067FJ54), CISIN_1g015757mg (A0A067FJD3), CISIN_1g043177mg (A0A067FJV6), CISIN_1g040816mg (A0A067FK41), CISIN_1g031498mg (A0A067FL58), CISIN_1g002999mg (A0A067FL93), CISIN_1g0064941mg (A0A067FLT6), CISIN_1g000177mg (A0A067FLX4), CISIN_1g035818mg (A0A067FLZ8), CISIN_1g002716mg (A0A067FMK4), CISIN_1g005282mg (A0A067FMW6), CISIN_1g015430mg (A0A067FN81), CISIN_1g046850mg (A0A067FNE7), CISIN_1g031354mg (A0A067FNF6), CISIN_1g038532mg (A0A067FNS0), CISIN_1g044123mg (A0A067FNX9), CISIN_1g015560mg (A0A067FP85), CISIN_1g017954mg (A0A067FPW5), CISIN_1g009320mg (A0A067FQX9), CISIN_1g001733mg (A0A067FS97), CISIN_1g040533mg (A0A067FSF5), CISIN_1g011916mg (A0A067FSZ6), CISIN_1g014913mg (A0A067FTF7), CISIN_1g002645mg (A0A067FW97), CISIN_1g041722mg (A0A067FX06), CISIN_1g044292mg (A0A067FX48), CISIN_1g021263mg (A0A067FXA3), CISIN_1g036958mg (A0A067FXM8), CISIN_1g009036mg (A0A067FYE0), CISIN_1g030962mg (A0A067FYW0), CISIN_1g001583mg (A0A067FZA8), CISIN_1g042206mg (A0A067FZP0), CISIN_1g003481mg (A0A067FZQ5), CISIN_1g006099mg (A0A067FZR7), CISIN_1g038700mg (A0A067G0D2), CISIN_1g037121mg (A0A067G217), CISIN_1g019929mg (A0A067G2B8), CISIN_1g020253mg (A0A067G340), CISIN_1g041408mg (A0A067G4K5), CISIN_1g036489mg (A0A067G511), CISIN_1g013587mg (A0A067G575), CISIN_1g0049921mg (A0A067G586), CISIN_1g025608mg (A0A067G5B2), CISIN_1g015649mg (A0A067G5K0), CISIN_1g014562mg (A0A067G5P9), CISIN_1g021988mg (A0A067G638), CISIN_1g017402mg (A0A067G7Q2), CISIN_1g006210mg (A0A067G9F3), CISIN_1g007950mg (A0A067G9P9), CISIN_1g013987mg (A0A067GAJ7), CISIN_1g010024mg (A0A067GC00), CISIN_1g008441mg (A0A067GCQ2), CISIN_1g007849mg (A0A067GCW6), CISIN_1g047778mg (A0A067GDT2), CISIN_1g038217mg (A0A067GDZ1), CISIN_1g041841mg (A0A067GEA7), CISIN_1g048114mg (A0A067GEJ6), CISIN_1g024938mg (A0A067GF50), CISIN_1g009997mg (A0A067GFL4), CISIN_1g007644mg (A0A067GGA9), CISIN_1g006971mg (A0A067GGY0), CISIN_1g037646mg (A0A067GH24), CISIN_1g003348mg (A0A067GH36), CISIN_1g014635mg (A0A067GI81), CISIN_1g027504mg (A0A067GII1), CISIN_1g006764mg (A0A067GIS5), CISIN_1g0114431mg (A0A067GJN4), CISIN_1g007574mg (A0A067GJP2), CISIN_1g041252mg (A0A067GJT4), CISIN_1g042020mg (A0A067GJY6), CISIN_1g026346mg (A0A067GKT9), CISIN_1g023429mg (A0A067GLC8), CISIN_1g012294mg (A0A067GLH4), CISIN_1g009302mg (A0A067GMG9), CISIN_1g016298mg (A0A067GN49), CISIN_1g000014mg (A0A067GNF9), CISIN_1g004074mg (A0A067GTE0), CISIN_1g041399mg (A0A067GU13), CISIN_1g035516mg (A0A067GVQ9), CISIN_1g0361992mg (A0A067GVW2), CISIN_1g004582mg (A0A067GXZ9), CISIN_1g038267mg (A0A067GZ82), CISIN_1g035736mg (A0A067GZA5), CISIN_1g040529mg (A0A067GZR4), CISIN_1g040749mg (A0A067GZR7), CISIN_1g043224mg (A0A067H0F6), CISIN_1g0028162mg (A0A067H0S2), CISIN_1g0028163mg (A0A067H0T4), CISIN_1g0028161mg (A0A067H0U3), CISIN_1g014622mg (A0A067H2K4), CISIN_1g008916mg (A0A067H3D5), CISIN_1g001833mg (A0A067H3G6), CISIN_1g006846mg (A0A067H3H6), CISIN_1g039015mg (A0A067H438), CISIN_1g042910mg (A0A067H5I5), CISIN_1g002719mg (A0A067H5L8), CISIN_1g020592mg (A0A067H6D5), CISIN_1g015939mg (A0A067H7L3), CISIN_1g027010mg (A0A067H9K2), CISIN_1g009189mg (A0A067H9V1), CISIN_1g003530mg (A0A067HBN4), CISIN_1g038941mg (A0A067HH25), A0A097PPZ1
